Organism: Columbina picui. Proteins placed by automatic annotation (unreviewed entries).

Other members. Genes: Bhmt (COLPIC_R00542, A0A7K4RLR2)

Pathway: L-methionine biosynthesis via de novo pathway (amino-acid biosynthesis) in Columbina picui.
